# Citrate cycle (TCA cycle) - Talaromyces marneffei
KEGG pathway tmf00020
Organism: Talaromyces marneffei (Eukaryotes > Fungi > Ascomycetes > Eurotiomycetes)
Projected from a reference pathway through KEGG orthologs, so not all of it need apply to this organism.
Class: Metabolism > Carbohydrate metabolism

The citrate cycle (TCA cycle, Krebs cycle) is an important aerobic pathway for the final steps of the oxidation of carbohydrates and fatty acids. The cycle starts with acetyl-CoA, the activated form of acetate, derived from glycolysis and pyruvate oxidation for carbohydrates and from beta oxidation of fatty acids. The two-carbon acetyl group in acetyl-CoA is transferred to the four-carbon compound of oxaloacetate to form the six-carbon compound of citrate. In a series of reactions two carbons in citrate are oxidized to CO2 and the reaction pathway supplies NADH for use in the oxidative phosphorylation and other metabolic processes. The pathway also supplies important precursor metabolites including 2-oxoglutarate. At the end of the cycle the remaining four-carbon part is transformed back to oxaloacetate. According to the genome sequence data, many organisms seem to lack genes for the full cycle, but contain genes for specific segments.

## Citrate cycle (TCA cycle, Krebs cycle) (module M00009, complete in this genome)
1) Acetyl-CoA + Oxaloacetate <=> Citrate. Citrate + CoA <=> Acetyl-CoA + H2O + Oxaloacetate (R00351, EC 2.3.3.1). Catalysed by citrate synthase: EYB26_007011, EYB26_007409, EYB26_000197.
2) Citrate <=> Isocitrate. Citrate <=> cis-Aconitate + H2O (R01325, EC 4.2.1.3). Catalysed by aconitate hydratase: EYB26_003949. Then: Isocitrate <=> cis-Aconitate + H2O (R01900, EC 4.2.1.3). Catalysed by aconitate hydratase: EYB26_003949. Alternatively: Citrate <=> Isocitrate (R01324, EC 4.2.1.3). Catalysed by aconitate hydratase: EYB26_003949.
3) Isocitrate => 2-Oxoglutarate. Isocitrate + NADP+ <=> Oxalosuccinate + NADPH + H+ (R01899, EC 1.1.1.42). Catalysed by isocitrate dehydrogenase: EYB26_009775. Then: Oxalosuccinate <=> 2-Oxoglutarate + CO2 (R00268, EC 1.1.1.42). Catalysed by isocitrate dehydrogenase: EYB26_009775. Alternatively: Isocitrate + NADP+ <=> 2-Oxoglutarate + CO2 + NADPH + H+ (R00267, EC 1.1.1.42). Catalysed by isocitrate dehydrogenase: EYB26_009775. Alternatively: Isocitrate + NAD+ <=> 2-Oxoglutarate + CO2 + NADH + H+ (R00709, EC 1.1.1.41). Catalysed by isocitrate dehydrogenase (NAD+): EYB26_002971, EYB26_003366.
4) 2-Oxoglutarate + Enzyme N6-(lipoyl)lysine => [Dihydrolipoyllysine-residue succinyltransferase] S-succinyldihydrolipoyllysine. 2-Oxoglutarate + Thiamin diphosphate <=> 3-Carboxy-1-hydroxypropyl-ThPP + CO2 (R00621, EC 1.2.4.2). Catalysed by 2-oxoglutarate dehydrogenase E1 component: EYB26_005385. Then: 3-Carboxy-1-hydroxypropyl-ThPP + Enzyme N6-(lipoyl)lysine <=> [Dihydrolipoyllysine-residue succinyltransferase] S-succinyldihydrolipoyllysine + Thiamin diphosphate (R03316, EC 1.2.4.2). Catalysed by 2-oxoglutarate dehydrogenase E1 component: EYB26_005385. Alternatively: 2-Oxoglutarate + Enzyme N6-(lipoyl)lysine <=> [Dihydrolipoyllysine-residue succinyltransferase] S-succinyldihydrolipoyllysine + CO2 (R01700, EC 1.2.4.2). Catalysed by 2-oxoglutarate dehydrogenase E1 component: EYB26_005385.
5) [Dihydrolipoyllysine-residue succinyltransferase] S-succinyldihydrolipoyllysine <=> Succinyl-CoA + Enzyme N6-(dihydrolipoyl)lysine. Succinyl-CoA + Enzyme N6-(dihydrolipoyl)lysine <=> CoA + [Dihydrolipoyllysine-residue succinyltransferase] S-succinyldihydrolipoyllysine (R02570, EC 2.3.1.61). Catalysed by 2-oxoglutarate dehydrogenase E2 component (dihydrolipoamide succinyltransferase): EYB26_009123.
6) Enzyme N6-(dihydrolipoyl)lysine <=> Enzyme N6-(lipoyl)lysine. Enzyme N6-(dihydrolipoyl)lysine + NAD+ <=> Enzyme N6-(lipoyl)lysine + NADH + H+ (R07618, EC 1.8.1.4). Catalysed by dihydrolipoyl dehydrogenase: EYB26_004808.
7) Succinyl-CoA <=> Succinate. GTP + Succinate + CoA <=> GDP + Orthophosphate + Succinyl-CoA (R00432, EC 6.2.1.4). Catalysed by succinyl-CoA synthetase alpha subunit: EYB26_004541, EYB26_005469; succinyl-CoA synthetase beta subunit: EYB26_004628. Alternatively: ITP + Succinate + CoA <=> IDP + Orthophosphate + Succinyl-CoA (R00727, EC 6.2.1.4). Catalysed by succinyl-CoA synthetase alpha subunit: EYB26_004541, EYB26_005469; succinyl-CoA synthetase beta subunit: EYB26_004628.
8) Succinate <=> Fumarate. Quinone + Succinate <=> Hydroquinone + Fumarate (R02164, EC 1.3.5.1). Catalysed by succinate dehydrogenase (ubiquinone) flavoprotein subunit: EYB26_004355, EYB26_009824; succinate dehydrogenase (ubiquinone) iron-sulfur subunit: EYB26_004954; succinate dehydrogenase (ubiquinone) cytochrome b560 subunit: EYB26_003674, EYB26_004365; succinate dehydrogenase (ubiquinone) membrane anchor subunit: EYB26_002738.
9) Fumarate <=> (S)-Malate. (S)-Malate <=> Fumarate + H2O (R01082, EC 4.2.1.2). Catalysed by fumarate hydratase, class II: EYB26_000291.
10) (S)-Malate <=> Oxaloacetate. (S)-Malate + NAD+ <=> Oxaloacetate + NADH + H+ (R00342, EC 1.1.1.37). Catalysed by malate dehydrogenase: EYB26_007380, EYB26_009640.

## Pyruvate oxidation, pyruvate => acetyl-CoA (module M00307, complete in this genome)
1) Pyruvate + Thiamin diphosphate => 2-(alpha-Hydroxyethyl)thiamine diphosphate. Pyruvate + Thiamin diphosphate <=> 2-(alpha-Hydroxyethyl)thiamine diphosphate + CO2 (R00014, EC 1.2.4.1). Catalysed by pyruvate dehydrogenase E1 component subunit alpha: EYB26_002600, EYB26_006907; pyruvate dehydrogenase E1 component subunit beta: EYB26_009152.
2) 2-(alpha-Hydroxyethyl)thiamine diphosphate + Enzyme N6-(lipoyl)lysine <=> [Dihydrolipoyllysine-residue acetyltransferase] S-acetyldihydrolipoyllysine + Thiamin diphosphate (R03270, EC 1.2.4.1). Catalysed by pyruvate dehydrogenase E1 component subunit alpha: EYB26_002600, EYB26_006907; pyruvate dehydrogenase E1 component subunit beta: EYB26_009152.
3) [Dihydrolipoyllysine-residue acetyltransferase] S-acetyldihydrolipoyllysine <=> Acetyl-CoA + Enzyme N6-(dihydrolipoyl)lysine. Acetyl-CoA + Enzyme N6-(dihydrolipoyl)lysine <=> CoA + [Dihydrolipoyllysine-residue acetyltransferase] S-acetyldihydrolipoyllysine (R02569, EC 2.3.1.12). Catalysed by pyruvate dehydrogenase E2 component (dihydrolipoyllysine-residue acetyltransferase): EYB26_007386.
- Alternative to steps 1-3: Pyruvate => Acetyl-CoA. Pyruvate + CoA + NAD+ <=> Acetyl-CoA + CO2 + NADH + H+ (R00209, EC 1.2.1.104). Catalysed by pyruvate dehydrogenase E1 component subunit alpha: EYB26_002600, EYB26_006907; pyruvate dehydrogenase E1 component subunit beta: EYB26_009152; dihydrolipoyl dehydrogenase: EYB26_004808; pyruvate dehydrogenase E2 component (dihydrolipoyllysine-residue acetyltransferase): EYB26_007386.
4) Enzyme N6-(dihydrolipoyl)lysine <=> Enzyme N6-(lipoyl)lysine. Reaction R07618 (EYB26_004808), as in step 6 of module M00009.

## Further reactions
- Acetyl-CoA + Oxaloacetate <=> Citrate. ATP + Citrate + CoA <=> ADP + Orthophosphate + Acetyl-CoA + Oxaloacetate (R00352, EC 2.3.3.8). Catalysed by ATP citrate (pro-S)-lyase: EYB26_002041, EYB26_002042.
- Oxaloacetate => Phosphoenolpyruvate. ATP + Oxaloacetate <=> ADP + Phosphoenolpyruvate + CO2 (R00341, EC 4.1.1.49). Catalysed by phosphoenolpyruvate carboxykinase (ATP): EYB26_001690.
- Pyruvate => Oxaloacetate. ATP + Pyruvate + HCO3- <=> ADP + Orthophosphate + Oxaloacetate (R00344, EC 6.4.1.1). Catalysed by pyruvate carboxylase: EYB26_007120.

## Modules complete in this genome
- Citrate cycle, first carbon oxidation, oxaloacetate => 2-oxoglutarate (M00010)
- Citrate cycle, second carbon oxidation, 2-oxoglutarate => oxaloacetate (M00011)
- Gluconeogenesis, oxaloacetate => fructose-6P (M00003)
- Citrate cycle (TCA cycle, Krebs cycle) (M00009)
- Pyruvate oxidation, pyruvate => acetyl-CoA (M00307)
